Organism: Zostera marina
Source: PlantRegMap
Method: promoter scan with the factor's binding motif, no further support

Genes with the motif in their promoter (704):
Zosma100g00060, Zosma101g00410, Zosma101g00440, Zosma101g00450, Zosma101g00530, Zosma101g00800, Zosma102g00120, Zosma102g00130, Zosma103g00030, Zosma103g00110, Zosma103g00130, Zosma103g00360, Zosma103g00640, Zosma105g00060, Zosma105g00570, Zosma106g00150, Zosma106g00390, Zosma106g00430, Zosma106g00520, Zosma107g00130, Zosma107g00380, Zosma107g00550, Zosma107g00560, Zosma107g00760, Zosma108g00280,
Zosma109g00020, Zosma109g00120, Zosma109g00380, Zosma10g00220, Zosma10g00230, Zosma10g01590, Zosma10g01700, Zosma10g01710, Zosma1110g00010, Zosma111g00320, Zosma112g00080, Zosma113g00130, Zosma113g00500, Zosma114g00390, Zosma114g00490, Zosma114g01030, Zosma115g00360, Zosma117g00040, Zosma117g00230, Zosma11g00270, Zosma11g00360, Zosma11g00490, Zosma11g01090, Zosma120g00030, Zosma120g00440,
Zosma120g00670, Zosma121g00230, Zosma121g00470, Zosma121g00530, Zosma122g00260, Zosma122g00270, Zosma122g00400, Zosma122g00410, Zosma123g00460, Zosma123g00470, Zosma125g00110, Zosma126g00160, Zosma127g00200, Zosma127g00330, Zosma127g00340, Zosma128g00230, Zosma128g00310, Zosma12g00370, Zosma12g00590, Zosma12g00920, Zosma132g00220, Zosma132g00370, Zosma132g00440, Zosma132g00640, Zosma13315g00010,
Zosma133g00200, Zosma133g00250, Zosma133g00750, Zosma134g00160, Zosma135g00390, Zosma135g00510, Zosma136g00220, Zosma136g00290, Zosma137g00360, Zosma137g00370, Zosma137g00400, Zosma138g00080, Zosma139g00080, Zosma13g00030, Zosma13g00370, Zosma13g00930, Zosma140g00020, Zosma141g00260, Zosma142g00050, Zosma145g00190, Zosma146g00830, Zosma146g00840, Zosma147g00070, Zosma148g00170, Zosma148g00180,
Zosma148g00310, Zosma149g00380, Zosma14g00030, Zosma14g00110, Zosma14g00180, Zosma14g00220, Zosma14g00300, Zosma14g00640, Zosma14g01200, Zosma14g01430, Zosma14g01510, Zosma14g01620, Zosma14g01630, Zosma14g01810, Zosma14g01830, Zosma150g00010, Zosma151g00220, Zosma154g00370, Zosma154g00430, Zosma155g00130, Zosma155g00490, Zosma1562g00020, Zosma156g00450, Zosma159g00340, Zosma159g00460,
Zosma15g00370, Zosma15g00630, Zosma15g00710, Zosma15g01330, Zosma15g01350, Zosma15g01600, Zosma160g00190, Zosma160g00320, Zosma160g00390, Zosma161g00790, Zosma162g00040, Zosma162g00280, Zosma162g00640, Zosma165g00190, Zosma169g00040, Zosma16g01080, Zosma16g01260, Zosma16g01460, Zosma16g01660, Zosma16g01670, Zosma16g01770, Zosma16g01780, Zosma170g00020, Zosma170g00190, Zosma170g00390,
Zosma170g00560, Zosma171g00080, Zosma172g00330, Zosma173g00010, Zosma173g00060, Zosma173g00120, Zosma173g00160, Zosma174g00030, Zosma175g00480, Zosma176g00320, Zosma177g00080, Zosma177g00110, Zosma177g00190, Zosma177g00280, Zosma178g00340, Zosma179g00070, Zosma179g00110, Zosma179g00340, Zosma17g00180, Zosma17g00620, Zosma17g00630, Zosma17g00670, Zosma17g00730, Zosma17g00740, Zosma17g01220,
Zosma182g00190, Zosma183g00350, Zosma185g00470, Zosma186g00050, Zosma188g00240, Zosma189g00160, Zosma18g00390, Zosma18g00620, Zosma18g00780, Zosma18g00940, Zosma18g01290, Zosma190g00030, Zosma190g00060, Zosma192g00070, Zosma192g00550, Zosma192g00570, Zosma193g00130, Zosma194g00180, Zosma1950g00010, Zosma195g00030, Zosma196g00530, Zosma197g00130, Zosma198g00030, Zosma198g00090, Zosma199g00070,
Zosma19g00160, Zosma19g00280, Zosma19g00360, Zosma19g00830, Zosma19g01250, Zosma19g01280, Zosma1g00040, Zosma1g00060, Zosma1g00090, Zosma1g00100, Zosma1g00130, Zosma1g00310, Zosma1g00910, Zosma1g00970, Zosma1g01010, Zosma1g01090, Zosma1g01580, Zosma1g01690, Zosma1g01810, Zosma1g01930, Zosma1g01940, Zosma1g02410, Zosma1g02980, Zosma1g03150, Zosma1g03160,
Zosma1g03290, Zosma1g03370, Zosma1g03540, Zosma201g00100, Zosma201g00110, Zosma205g00310, Zosma206g00070, Zosma206g00150, Zosma207g00030, Zosma207g00220, Zosma2082g00010, Zosma208g00210, Zosma208g00260, Zosma20g00810, Zosma20g00870, Zosma20g01320, Zosma20g01370, Zosma20g01390, Zosma211g00110, Zosma212g00080, Zosma212g00090, Zosma214g00010, Zosma214g00050, Zosma214g00090, Zosma215g00040,
Zosma21g00210, Zosma21g00220, Zosma21g00680, Zosma21g00790, Zosma21g00800, Zosma21g00920, Zosma21g00990, Zosma220g00100, Zosma220g00170, Zosma223g00330, Zosma223g00420, Zosma223g00490, Zosma224g00060, Zosma224g00330, Zosma225g00030, Zosma228g00070, Zosma228g00100, Zosma22g00520, Zosma22g00530, Zosma22g00640, Zosma22g00650, Zosma22g01000, Zosma231g00180, Zosma234g00050, Zosma234g00150,
Zosma235g00120, Zosma235g00130, Zosma236g00120, Zosma237g00060, Zosma237g00120, Zosma238g00150, Zosma239g00090, Zosma23g00040, Zosma23g00050, Zosma23g00970, Zosma23g00990, Zosma23g01450, Zosma240g00110, Zosma240g00190, Zosma241g00030, Zosma243g00070, Zosma246g00190, Zosma248g00480, Zosma249g00170, Zosma24g00010, Zosma24g00040, Zosma24g00150, Zosma24g00300, Zosma24g00320, Zosma24g00330,
Zosma24g01190, Zosma24g01390, Zosma24g01450, Zosma250g00130, Zosma251g00230, Zosma251g00260, Zosma255g00030, Zosma256g00180, Zosma257g00050, Zosma25g00170, Zosma25g00410, Zosma25g00520, Zosma25g01570, Zosma262g00150, Zosma263g00100, Zosma264g00070, Zosma264g00080, Zosma268g00010, Zosma268g00080, Zosma268g00130, Zosma269g00040, Zosma269g00130, Zosma26g00220, Zosma26g00340, Zosma26g00350,
Zosma26g00820, Zosma26g01010, Zosma26g01100, Zosma26g01170, Zosma26g01190, Zosma271g00110, Zosma271g00120, Zosma271g00250, Zosma273g00030, Zosma275g00060, Zosma27g00460, Zosma27g00840, Zosma27g01400, Zosma280g00110, Zosma281g00040, Zosma281g00070, Zosma281g00240, Zosma283g00180, Zosma287g00030, Zosma287g00150, Zosma287g00220, Zosma288g00230, Zosma288g00280, Zosma288g00380, Zosma28g00620,
Zosma28g00780, Zosma28g00800, Zosma28g01070, Zosma28g01100, Zosma28g01190, Zosma290g00100, Zosma291g00110, Zosma292g00100, Zosma294g00220, Zosma29g00470, Zosma29g00870, Zosma29g00880, Zosma29g00910, Zosma29g01190, Zosma29g01370, Zosma2g00300, Zosma2g01110, Zosma2g01300, Zosma2g02610, Zosma2g02840, Zosma2g03040, Zosma2g03100, Zosma2g03120, Zosma2g03670, Zosma302g00100,
Zosma306g00200, Zosma307g00140, Zosma307g00250, Zosma30g00020, Zosma30g00070, Zosma30g00510, Zosma30g00940, Zosma310g00080, Zosma310g00150, Zosma313g00170, Zosma319g00010, Zosma31g00100, Zosma31g00180, Zosma31g00210, Zosma31g00270, Zosma31g00280, Zosma31g00520, Zosma31g01220, Zosma31g01270, Zosma324g00020, Zosma324g00120, Zosma324g00190, Zosma328g00070, Zosma32g01010, Zosma330g00080,
Zosma331g00030, Zosma331g00120, Zosma335g00060, Zosma338g00140, Zosma339g00150, Zosma33g00180, Zosma33g01300, Zosma33g01310, Zosma33g01330, Zosma340g00080, Zosma342g00180, Zosma345g00150, Zosma345g00160, Zosma34g00140, Zosma34g01110, Zosma34g01320, Zosma351g00110, Zosma353g00070, Zosma353g00080, Zosma356g00020, Zosma35g00070, Zosma35g00110, Zosma35g00340, Zosma35g00420, Zosma35g00430,
Zosma35g00530, Zosma35g00610, Zosma35g00660, Zosma360g00020, Zosma360g00030, Zosma362g00040, Zosma36g00100, Zosma36g00130, Zosma36g00540, Zosma373g00130, Zosma375g00180, Zosma375g00190, Zosma376g00070, Zosma379g00130, Zosma37g00030, Zosma37g00390, Zosma37g01030, Zosma381g00050, Zosma383g00120, Zosma38g00040, Zosma38g00110, Zosma38g00310, Zosma38g00320, Zosma38g00350, Zosma38g00920,
Zosma38g00970, Zosma38g01380, Zosma391g00060, Zosma393g00040, Zosma393g00050, Zosma39g00420, Zosma3g00170, Zosma3g00690, Zosma3g00850, Zosma3g01100, Zosma3g01250, Zosma3g01300, Zosma3g01360, Zosma3g01580, Zosma3g01610, Zosma3g01740, Zosma3g01820, Zosma400g00040, Zosma400g00090, Zosma401g00140, Zosma409g00150, Zosma40g00060, Zosma40g00450, Zosma40g00510, Zosma40g00550,
Zosma410g00080, Zosma413g00030, Zosma413g00090, Zosma41g00030, Zosma41g00480, Zosma41g00680, Zosma41g00870, Zosma41g01250, Zosma41g01260, Zosma425g00010, Zosma42g00960, Zosma43g00720, Zosma43g00950, Zosma442g00020, Zosma446g00080, Zosma44g00300, Zosma44g00800, Zosma44g01050, Zosma44g01440, Zosma454g00040, Zosma458g00010, Zosma462g00060, Zosma463g00020, Zosma467g00140, Zosma46g00360,
Zosma46g00460, Zosma47g00250, Zosma487g00070, Zosma487g00090, Zosma48g00020, Zosma48g00150, Zosma48g00180, Zosma48g00190, Zosma48g00650, Zosma48g00870, Zosma48g00880, Zosma49g00220, Zosma49g00320, Zosma49g00490, Zosma4g00410, Zosma4g00880, Zosma4g01050, Zosma4g01150, Zosma4g01180, Zosma50g00040, Zosma50g00290, Zosma50g01010, Zosma518g00020, Zosma51g00090, Zosma52g00270,
Zosma52g00350, Zosma52g01090, Zosma52g01220, Zosma534g00020, Zosma53g00140, Zosma53g00290, Zosma53g00620, Zosma53g00680, Zosma53g00740, Zosma53g00760, Zosma53g00940, Zosma54g00210, Zosma54g00740, Zosma54g00760, Zosma54g00810, Zosma54g01030, Zosma54g01170, Zosma55g00060, Zosma55g00520, Zosma55g00570, Zosma55g00720, Zosma56g00150, Zosma56g00170, Zosma56g00190, Zosma56g00650,
Zosma57g00030, Zosma57g00060, Zosma57g00550, Zosma58g00510, Zosma58g00870, Zosma58g00890, Zosma59g00120, Zosma59g00130, Zosma59g00140, Zosma59g00200, Zosma59g00290, Zosma59g00330, Zosma59g00530, Zosma5g00100, Zosma5g00410, Zosma5g00590, Zosma5g00660, Zosma5g01050, Zosma5g01320, Zosma5g01490, Zosma5g02410, Zosma5g02790, Zosma60g00340, Zosma60g00600, Zosma61g00110,
Zosma61g00330, Zosma628g00010, Zosma630g00010, Zosma640g00020, Zosma64g00160, Zosma64g00230, Zosma64g00430, Zosma64g00610, Zosma64g00750, Zosma64g00910, Zosma65g00040, Zosma65g00050, Zosma65g00260, Zosma65g00590, Zosma65g01120, Zosma66g00420, Zosma66g00620, Zosma67g00010, Zosma68g00440, Zosma69g00030, Zosma69g00040, Zosma69g00100, Zosma69g00420, Zosma69g00810, Zosma6g00510,
Zosma6g01220, Zosma6g01410, Zosma6g02170, Zosma6g02350, Zosma70g00500, Zosma70g00510, Zosma71g00370, Zosma72g00130, Zosma72g00310, Zosma72g00500, Zosma72g00710, Zosma74g00020, Zosma74g00210, Zosma74g00390, Zosma74g00450, Zosma74g00460, Zosma74g00510, Zosma74g00660, Zosma74g00730, Zosma74g01040, Zosma75g00210, Zosma75g00620, Zosma75g00810, Zosma76g00020, Zosma76g00420,
Zosma76g00470, Zosma76g00860, Zosma77g00010, Zosma77g00020, Zosma77g00330, Zosma77g00760, Zosma78g00030, Zosma78g00310, Zosma78g00380, Zosma78g00700, Zosma78g00940, Zosma79g00070, Zosma79g00230, Zosma79g00320, Zosma7g00410, Zosma7g00870, Zosma7g01060, Zosma818g00030, Zosma81g00170, Zosma81g00250, Zosma81g00650, Zosma81g00930, Zosma81g00940, Zosma82g00420, Zosma83g00270,
Zosma84g00330, Zosma84g00660, Zosma85g00100, Zosma85g01090, Zosma86g00070, Zosma86g00200, Zosma86g00210, Zosma86g00220, Zosma86g00380, Zosma86g00390, Zosma86g00620, Zosma87g00360, Zosma88g00160, Zosma88g00170, Zosma88g00260, Zosma88g00300, Zosma88g00390, Zosma88g00400, Zosma88g00470, Zosma89g00350, Zosma89g00360, Zosma89g01130, Zosma8g00250, Zosma8g01740, Zosma8g01750,
Zosma91g00020, Zosma91g00230, Zosma91g00260, Zosma91g00270, Zosma91g00940, Zosma924g00010, Zosma92g00190, Zosma92g00520, Zosma92g00570, Zosma93g00640, Zosma93g00950, Zosma95g00110, Zosma96g00130, Zosma96g00210, Zosma96g00310, Zosma96g00360, Zosma96g00370, Zosma96g00450, Zosma96g00520, Zosma970g00030, Zosma97g00320, Zosma97g00510, Zosma97g00750, Zosma97g00800, Zosma99g00020,
Zosma99g00390, Zosma99g00890, Zosma9g00380, Zosma9g01370

Regulon: Zosma5g01940 targets
